Organism: Zea mays CML103
Source: MaizeGDB_E2P2_CML103 E2P2 pathway table (computationally predicted pathway/genome database)

Steps:
1. NAD(P)H + 2-oxoglutarate + ammonium + H+ <=> NAD(P)+ + H2O + L-glutamate (EC 1.4.1.3)
   enzyme: glutamate dehydrogenase [NAD(P)(+)], encoded by Zm00021ab060970, Zm00021ab435520
2. L-glutamate + ATP => γ-L-glutamyl 5-phosphate + ADP (EC 2.7.2.11)
   enzyme: glutamate 5-kinase, encoded by Zm00021ab138950, Zm00021ab294040, Zm00021ab354040, Zm00021ab373700
3. γ-L-glutamyl 5-phosphate + NADPH + H+ => L-glutamate 5-semialdehyde + phosphate + NADP+ (EC 1.2.1.41)
   enzyme: glutamate-5-semialdehyde dehydrogenase, encoded by Zm00021ab138950, Zm00021ab294040, Zm00021ab354040, Zm00021ab373700
4. L-glutamate + L-glutamate 5-semialdehyde => L-ornithine + 2-oxoglutarate (EC 2.6.1.13)
   enzyme: ornithine aminotransferase, encoded by Zm00021ab051160

Genes (7): Zm00021ab060970, Zm00021ab435520, Zm00021ab138950, Zm00021ab294040, Zm00021ab354040, Zm00021ab373700, Zm00021ab051160

The pathway described above is: L-ornithine biosynthesis II

Identifier: ARGININE-SYN4-PWY
Pathway class: L-Ornithine Biosynthesis
Evidence in the reference record: computational

Summary (from the reference record of this pathway):
General Background L-ornithine is an amino acid, but it is not a component of proteins nor is it coded for by DNA. In mammals, it plays a role in the urea cycle for the disposal of ammonia where it is synthesized from L-arginine by arginase 1. It is also a precursor of L-arginine synthesis in the urea cycle and nitric oxide biosynthesis II (mammals). The initial steps of ornithine biosynthesis in lower organisms proceeds either via N acetylated intermediates or the use of a dedicated carrier protein to protect the intermediates. This is presumed to prevent the spontaneous cyclization of glutamate derivatives, which leads to proline biosynthesis [PMID 12633501]. Indeed in mammals, L-glutamate-5-semialdehyde can spontaneously cyclize to (S)-1-pyrroline-5-carboxylate, an intermediate in L-proline biosynthesis I. In lower organisms that lack the nitric oxide biosynthesis II (mammals) and urea cycle, ornithine participates in the de novo biosynthesis of L-arginine. About this Pathway This pathway describes the de novo biosynthesis of L-ornithine from 2-oxoglutarate which occurs in the mitochondria. L-glutamate is formed from 2-oxoglutarate within the mitochondrial matrix by the mitochondrial glutamate dehydrogenases [PMID 8207021]. L-glutamate is then converted to L-glutamate-5-semialdehyde by mitochondrial δ-1-pyrroline-5-carboxylate synthase [PMID 8761662]. The conversion of L-glutamate-5-semialdehyde to L-ornithine occurs within the mitochondrial lumen by ornithine aminotransferase [PMID 2507357]. At this point, L-ornithine can enter either nitric oxide biosynthesis II (mammals) or urea cycle to synthesize L-arginine.
